Organism: Myiagra hebetior. Proteins placed by automatic annotation (unreviewed entries).

Member: succinate-semialdehyde dehydrogenase (NAD(+)) (EC 1.2.1.24); succinate-semialdehyde dehydrogenase [NAD(P)(+)] (EC 1.2.1.16). Genes: Aldh5a1 (MYIHEB_R02170, A0A7K9J305)
  succinate semialdehyde + NAD(+) + H2O = succinate + NADH + 2 H(+) [RHEA:13217]

Pathway: 4-aminobutanoate degradation (amino-acid degradation) in Myiagra hebetior.
